AMP biosynthesis via salvage pathway in Helcococcus ovis

Class: Purine metabolism. Proteins placed by automatic annotation (unreviewed entries).

Sub-pathway: AMP from ADP
Step 1 of 1: adenylate kinase (EC 2.7.4.3). Genes: adk (EQF91_01290, A0A4V3IYI0)
  AMP + ATP = 2 ADP [RHEA:12973]

Sub-pathway: AMP from adenine
Step 1 of 1: adenine phosphoribosyltransferase (EC 2.4.2.7). Genes: apt (EQF91_06765, A0A4R9C1D4)
  AMP + diphosphate = 5-phospho-alpha-D-ribose 1-diphosphate + adenine [RHEA:16609]
